# Biosynthesis of various plant secondary metabolites - Actinomyces capricornis
KEGG pathway acap00999
Organism: Actinomyces capricornis (Prokaryotes > Bacteria > Actinomycetota > Actinomyces)
The steps and any description are KEGG's general ones. This genome's genes are matched to them by orthology.
Class: Metabolism > Biosynthesis of other secondary metabolites

Reactions
- L-Methionine => S-Adenosyl-L-methionine. Orthophosphate + Diphosphate + S-Adenosyl-L-methionine <=> ATP + L-Methionine + H2O (R00177, EC 2.5.1.6). Catalysed by S-adenosylmethionine synthetase: metK (MANAM107_24010).
- cis-beta-D-Glucosyl-2-hydroxycinnamate => cis-2-Hydroxycinnamate. cis-beta-D-Glucosyl-2-hydroxycinnamate + H2O <=> cis-2-Hydroxycinnamate + D-Glucose (R04998, EC 3.2.1.21). Catalysed by beta-glucosidase: MANAM107_13870.

Compounds on the reference map, across all species
S-Adenosyl-L-methionine; Acetyl-CoA; Oxaloacetate; L-Aspartate; L-Methionine; Phosphoenolpyruvate; L-Tryptophan; L-Phenylalanine; L-Tyrosine; Malonyl-CoA; Anthranilate; Agmatine; p-Coumaroyl-CoA; Chorismate; Prephenate; Caffeoyl-CoA; Geranylgeranyl diphosphate; Feruloyl-CoA; trans-Cinnamate; trans,trans-Farnesyl diphosphate; Indole; Shikimate; Coniferyl alcohol; Squalene; Bergaptol; Xanthotoxol; (S)-2,3-Epoxysqualene; 1-O-Galloyl-beta-D-glucose; 3-(2-Hydroxyphenyl)propanoate; Gallate; Scopolin; Bergapten; Scopoletin; trans-2-Hydroxycinnamate; Xanthotoxin; Isopimpinellin; Dihydrocoumarin; 3-Dehydroshikimate; 5-Hydroxyxanthotoxin; Indoleglycerol phosphate; p-Coumaroylagmatine; Pentagalloylglucose; DIMBOA-glucoside; trans-beta-D-Glucosyl-2-hydroxycinnamate; Nicotianamine; (+)-Pinoresinol; cis-2-Hydroxycinnamate; cis-beta-D-Glucosyl-2-hydroxycinnamate; Coumarin; Zeaxanthin; Dronabinol; Cannabidiol; Gramine; Hordatine A; Hordatine B; Crocetin; Crocin; beta-Amyrin; Echinocystic acid; Ginsenoside Rg1; Quillaic acid; Angelicin; Esculetin; Fraxetin; Marmesin; Psoralen; Scoparone; Umbelliferone; Deoxypodophyllotoxin; Dihydroanhydropodorhizol; Lariciresinol; Matairesinol; Cannabidiolic acid; Podophyllotoxin; 3-Hydroxyindolin-2-one; Indolin-2-one; 2'-Deoxymugineic acid; 3''-Deamino-3''-oxonicotianamine; Mugineic acid; 3-Epihydroxymugineic acid; 3-Epihydroxy-2'-deoxymugineic acid; HBOA; DIBOA; DIBOA-glucoside; Picrocrocin; Safranal; Oleanolic acid; trans-Crocetin (beta-D-glucosyl) (beta-D-gentibiosyl) ester; TRIBOA-glucoside; Isoscopoletin; Osthenol; Demethylsuberosin; Secoisolariciresinol; Feruloylagmatine; (+)-Columbianetin; Crocetin dialdehyde; (3S)-3-Hydroxycyclocitral; Dammarenediol-II; beta-D-Glucosyl crocetin; Bis(beta-D-glucosyl) crocetin; beta-D-Gentiobiosyl crocetin; Cannabigerolate; 3,5,7-Trioxododecanoyl-CoA; 2,4-Dihydroxy-6-pentylbenzoate; (-)-Lariciresinol; (-)-Pinoresinol; (+)-Secoisolariciresinol; Ginsenoside Rb1; Protopanaxadiol; Protopanaxatriol; Ginsenoside Rd; Ginsenoside Rg3; Ginsenoside F2; Ginsenoside F1; beta-Citraurin; Bursehernin; (-)-5'-Demethylyatein; Pluviatolide; 6-Hydroxyferuloyl-CoA; 3-(Aminomethyl)indole; (1H-Indol-3-yl)-N-methylmethanamine; Delta9-Tetrahydrocannabinolate; Sideretin; 2,4-Dihydroxycinnamoyl-CoA; Ginsenoside C-K; (20S)-Ginsenoside Rh2; Ginsenoside Rh1; Bergamottin; Epoxybergamottin; 6',7'-Dihydroxybergamottin; 3,5-Dehydroshikimate; 5,8-Dihydroxypsoralen; 8-Hydroxybergapten; 6,7,8-Trihydroxycoumarin; Quillaic acid 3-O-beta-D-glucuronide; Quillaic acid 3-O-beta-D-galactosyl-1,2-beta-D-glucuronide; Quillaic acid 3-O-beta-D-xylosyl-1,3-(beta-D-galactosyl-1,2)-beta-D-glucuronide; Quillaic acid 3-O-alpha-L-rhamnosyl-1,3-(beta-D-galactosyl-1,2)-beta-D-glucuronide; Quillaic acid 3-O-beta-D-xylosyl-1,3-(beta-D-galactosyl-1,2)-beta-D-glucuronide-28-O-beta-D-fucoside; Quillaic acid 3-O-alpha-L-rhamnosyl-1,3-(beta-D-galactosyl-1,2)-beta-D-glucuronide-28-O-beta-D-fucoside; Quillaic acid 3-O-beta-D-xylosyl-1,3-(beta-D-galactosyl-1,2)-beta-D-glucuronide-28-O-alpha-L-rhamnosyl-1,2-beta-D-fucoside; Quillaic acid 3-O-alpha-L-rhamnosyl-1,3-(beta-D-galactosyl-1,2)-beta-D-glucuronide-28-O-alpha-L-rhamnosyl-1,2-beta-D-fucoside; Quillaic acid 3-O-beta-D-xylosyl-1,3-(beta-D-galactosyl-1,2)-beta-D-glucuronide-28-O-beta-D-xylosyl-1,4-alpha-L-rhamnosyl-1,2-beta-D-fucoside; Quillaic acid 3-O-alpha-L-rhamnosyl-1,3-(beta-D-galactosyl-1,2)-beta-D-glucuronide-28-O-beta-D-xylosyl-1,4-alpha-L-rhamnosyl-1,2-beta-D-fucoside; Quillaic acid 3-O-beta-D-xylosyl-1,3-(beta-D-galactosyl-1,2)-beta-D-glucuronide-28-O-beta-D-xylosyl-1,3-beta-D-xylosyl-1,4-alpha-L-rhamnosyl-1,2-beta-D-fucoside; Quillaic acid 3-O-alpha-L-rhamnosyl-1,3-(beta-D-galactosyl-1,2)-beta-D-glucuronide-28-O-beta-D-xylosyl-1,3-beta-D-xylosyl-1,4-alpha-L-rhamnosyl-1,2-beta-D-fucoside; Quillaic acid 3-O-beta-D-xylosyl-1,3-(beta-D-galactosyl-1,2)-beta-D-glucuronide-28-O-beta-D-apiosyl-1,3-beta-D-xylosyl-1,4-alpha-L-rhamnosyl-1,2-beta-D-fucoside; Quillaic acid 3-O-alpha-L-rhamnosyl-1,3-(beta-D-galactosyl-1,2)-beta-D-glucuronide-28-O-beta-D-apiosyl-1,3-beta-D-xylosyl-1,4-alpha-L-rhamnosyl-1,2-beta-D-fucoside; Quillaic acid 3-O-beta-D-xylosyl-1,3-(beta-D-galactosyl-1,2)-beta-D-glucuronide 28-O-beta-D-apiosyl-1,3-beta-D-xylosyl-1,4-(beta-D-glucosyl-1,3)-alpha-L-rhamnosyl-1,2-(alpha-L-rhamnosyl-1,3)-4-O-acetyl-beta-D-fucoside

Related pathways
- Glycolysis / Gluconeogenesis; Citrate cycle (TCA cycle); Cysteine and methionine metabolism; Phenylalanine, tyrosine and tryptophan biosynthesis; Terpenoid backbone biosynthesis
